DTTP biosynthesis in Streptococcus urinalis 2285-97

Class: Pyrimidine metabolism. Proteins placed by automatic annotation (unreviewed entries).

Member: thymidylate synthase (EC 2.1.1.45). Genes: thyA (STRUR_1015, G5KFH1)
  dUMP + (6R)-5,10-methylene-5,6,7,8-tetrahydrofolate = 7,8-dihydrofolate + dTMP [RHEA:12104]
